Tricarboxylic acid cycle in Psychromonas ingrahamii 37

Class: Carbohydrate metabolism. Proteins placed by automatic annotation (unreviewed entries).

Sub-pathway: isocitrate from oxaloacetate
Step 1 of 2: citrate synthase (unknown stereospecificity) (EC 2.3.3.16); citrate (Si)-synthase (EC 2.3.3.1). Genes: Ping_2257 (A1SWY3), Ping_2617 (A1SXX1)
  oxaloacetate + acetyl-CoA + H2O = citrate + CoA + H(+) [RHEA:16845]
Step 1 of 2: citrate synthase (unknown stereospecificity) (EC 2.3.3.16); citrate (Si)-synthase (EC 2.3.3.1); 2-methylcitrate synthase (EC 2.3.3.5). Genes: Ping_1868 (A1SVX9)
  oxaloacetate + acetyl-CoA + H2O = citrate + CoA + H(+) [RHEA:16845]
  propanoyl-CoA + oxaloacetate + H2O = (2S,3S)-2-methylcitrate + CoA + H(+) [RHEA:23780]
Step 2 of 2: aconitate hydratase (EC 4.2.1.3); 2-methylisocitrate dehydratase (EC 4.2.1.99). Genes: Ping_2120 (A1SWK0), Ping_2899 (A1SYN8)
  citrate = D-threo-isocitrate [RHEA:10336]
  (2S,3R)-3-hydroxybutane-1,2,3-tricarboxylate = 2-methyl-cis-aconitate + H2O [RHEA:17941]

Sub-pathway: succinate from succinyl-CoA (ligase route)
Step 1 of 1: succinate--CoA ligase (ADP-forming) (EC 6.2.1.5); succinate--CoA ligase (GDP-forming) (EC 6.2.1.4). Genes: sucD (Ping_2249, A1SWX5)
  succinate + ATP + CoA = succinyl-CoA + ADP + phosphate [RHEA:17661]
  GTP + succinate + CoA = succinyl-CoA + GDP + phosphate [RHEA:22120]

Sub-pathway: fumarate from succinate (eukaryal route)
Step 1 of 1: succinate dehydrogenase (EC 1.3.5.1). Genes: Ping_2254 (A1SWY0)
  a quinone + succinate = fumarate + a quinol [RHEA:40523]

Sub-pathway: (S)-malate from fumarate
Step 1 of 1: fumarate hydratase (EC 4.2.1.2). Genes: fumC (Ping_1738, A1SVK7)
  (S)-malate = fumarate + H2O [RHEA:12460]

Not placed at a step:
Other members. Genes: Ping_2255 (A1SWY1)
